Clusters of the STRING functional association network
Organism: Xanthomonas vasicola

RNA polymerase: rpoZ, rpoD, rpoA, rpoC, rpoB
Mixed, incl. Non-homologous end-joining, and DEAD/H associated: ku, KGR62490.1, KGR60988.1, pdeM, KGR60112.1, KGR60113.1, KGR60114.1, KGR60115.1, KGR60116.1, KGR60117.1, ligD
Mixed, incl. DEAD/H associated, and ATP dependent DNA ligase domain: pdeM, KGR60112.1, KGR60113.1, KGR60114.1, KGR60115.1
Mixed, incl. Nitroreductase family, and N-formylglutamate amidohydrolase: nudE, KGR56940.1, KGR56949.1, KGR56941.1, KGR56942.1
Mostly uncharacterized, incl. Pfam phage integrase family, and UDP-glycosyltransferase activity: KGR62470.1, KGR62484.1, KGR62331.1, KGR62406.1, KGR62138.1, KGR61975.1, KGR61923.1, KGR61862.1, KGR61793.1, KGR61794.1, KGR61804.1, KGR61733.1, KGR61643.1, KGR61596.1, KGR61597.1, KGR61520.1, KGR61507.1, KGR60697.1, KGR60698.1, KGR60699.1, KGR60700.1, KGR60769.1, KGR60548.1, KGR60549.1, KGR60577.1, KGR60550.1, KGR60551.1, KGR60580.1, KGR60570.1, KGR60490.1, KGR60432.1, KGR60368.1, KGR60259.1, KGR60152.1, KGR59421.1, KGR59294.1, KGR59110.1, KGR59113.1, KGR58964.1, KGR58916.1, KGR58663.1, KGR58683.1, KGR58721.1, KGR58619.1, KGR58612.1, KGR58578.1, KGR58597.1, KGR58513.1, KGR58543.1, KGR58544.1, KGR58545.1, KGR58546.1, KGR58547.1, KGR58433.1, KGR58434.1, KGR57943.1, KGR57003.1, KGR56436.1, KGR55964.1, KGR55815.1
Mostly uncharacterized, incl. Pfam phage integrase family, and UDP-glycosyltransferase activity: KGR62470.1, KGR62484.1, KGR62331.1, KGR62406.1, KGR62138.1, KGR61975.1, KGR61923.1, KGR61862.1, KGR61793.1, KGR61794.1, KGR61804.1, KGR61733.1, KGR61643.1, KGR61596.1, KGR61597.1, KGR61520.1, KGR61507.1, KGR60697.1, KGR60698.1, KGR60699.1, KGR60700.1, KGR60769.1, KGR60580.1, KGR60570.1, KGR60490.1, KGR60432.1, KGR60368.1, KGR60259.1, KGR60152.1, KGR59421.1, KGR59294.1, KGR59110.1, KGR59113.1, KGR58964.1, KGR58916.1, KGR58663.1, KGR58683.1, KGR58721.1, KGR58619.1, KGR58612.1, KGR58578.1, KGR58597.1, KGR58513.1, KGR58543.1, KGR58544.1, KGR58545.1, KGR58546.1, KGR58547.1, KGR58433.1, KGR58434.1, KGR57943.1, KGR57003.1, KGR56436.1, KGR55964.1
Mostly uncharacterized, incl. Pfam phage integrase family, and Quorum sensing: KGR62470.1, KGR62484.1, KGR62331.1, KGR62138.1, KGR61975.1, KGR61923.1, KGR61862.1, KGR61793.1, KGR61794.1, KGR61804.1, KGR61733.1, KGR61643.1, KGR61596.1, KGR61597.1, KGR61520.1, KGR61507.1, KGR60697.1, KGR60698.1, KGR60699.1, KGR60700.1, KGR60769.1, KGR60580.1, KGR60570.1, KGR60432.1, KGR60368.1, KGR60259.1, KGR60152.1, KGR59421.1, KGR59294.1, KGR59110.1, KGR59113.1, KGR58964.1, KGR58916.1, KGR58663.1, KGR58683.1, KGR58721.1, KGR58619.1, KGR58612.1, KGR58578.1, KGR58597.1, KGR58513.1, KGR58433.1, KGR58434.1, KGR57943.1, KGR57003.1, KGR56436.1, KGR55964.1
Mostly uncharacterized, incl. Pfam phage integrase family, and Extracellular region: KGR62470.1, KGR62484.1, KGR62331.1, KGR62138.1, KGR61975.1, KGR61923.1, KGR61862.1, KGR61793.1, KGR61794.1, KGR61804.1, KGR61733.1, KGR61643.1, KGR61507.1, KGR60769.1, KGR60580.1, KGR60570.1, KGR60432.1, KGR60368.1, KGR60259.1, KGR60152.1, KGR59421.1, KGR59294.1, KGR59110.1, KGR59113.1, KGR58964.1, KGR58916.1, KGR58663.1, KGR58683.1, KGR58721.1, KGR58619.1, KGR58612.1, KGR58597.1, KGR58513.1, KGR58433.1, KGR58434.1, KGR57943.1, KGR57003.1, KGR56436.1, KGR55964.1
Mostly uncharacterized, incl. Pfam phage integrase family, and Glycosyl transferases group 1: KGR62470.1, KGR62484.1, KGR62331.1, KGR62138.1, KGR61975.1, KGR61923.1, KGR61862.1, KGR61793.1, KGR61794.1, KGR61733.1, KGR61643.1, KGR61507.1, KGR60769.1, KGR60580.1, KGR60570.1, KGR60432.1, KGR60368.1, KGR60259.1, KGR60152.1, KGR59421.1, KGR59110.1, KGR59113.1, KGR58964.1, KGR58663.1, KGR58721.1, KGR58619.1, KGR58612.1, KGR58597.1, KGR58513.1, KGR57943.1, KGR57003.1, KGR56436.1, KGR55964.1
Mostly uncharacterized, incl. Pfam phage integrase family, and Glycosyl transferases group 1: KGR62470.1, KGR62484.1, KGR62331.1, KGR62138.1, KGR61923.1, KGR61733.1, KGR61507.1, KGR60368.1, KGR60259.1, KGR59421.1, KGR59110.1, KGR59113.1, KGR58964.1, KGR58663.1, KGR58619.1, KGR58612.1, KGR58597.1, KGR58513.1, KGR57943.1, KGR56436.1, KGR55964.1
Mostly uncharacterized, incl. Pfam phage integrase family, and Glycosyl transferases group 1: KGR62470.1, KGR62484.1, KGR62331.1, KGR62138.1, KGR61923.1, KGR61507.1, KGR59421.1, KGR59110.1, KGR59113.1, KGR58964.1, KGR58663.1, KGR58619.1, KGR58597.1, KGR58513.1, KGR56436.1, KGR55964.1
Mostly uncharacterized, incl. Glycosyl transferases group 1, and ATPase-coupled lipid transmembrane transporter activity: KGR62470.1, KGR62484.1, KGR62331.1, KGR62138.1, KGR59110.1, KGR59113.1, KGR58663.1, KGR58619.1, KGR58597.1, KGR58513.1, KGR55964.1
Mixed, incl. Fibronectin type 3 domain, and Glycerophosphoryl diester phosphodiesterase family: KGR62484.1, KGR59110.1, KGR59113.1, KGR58663.1, KGR58619.1
Mixed, incl. Prevention of phagosomal-lysosomal fusion, and TonB dependent receptor: KGR61862.1, KGR61793.1, KGR61794.1, KGR60570.1, KGR57003.1
Mixed, incl. Glycosyl transferase family 21, and Glycosyltransferase family 28 C-terminal domain: KGR58543.1, KGR58544.1, KGR58545.1, KGR58546.1, KGR58547.1
Mixed, incl. STAS domain, and Lipase (class 3): KGR60548.1, KGR60549.1, KGR60577.1, KGR60550.1, KGR60551.1, KGR55815.1
Mixed, incl. Acyltransferase family, and Glycosyl transferases group 1: KGR58532.1, KGR58533.1, KGR58568.1, KGR58534.1, KGR58535.1, KGR58536.1, KGR58537.1, KGR58538.1, KGR58539.1, KGR58540.1, KGR58541.1
Polysaccharide biosynthesis protein, and Glycosyl transferases group 1: KGR58534.1, KGR58535.1, KGR58536.1, KGR58538.1, KGR58539.1
Mixed, incl. Glycosyl transferases group 1, and Methyltransferase domain: KGR58605.1, KGR58606.1, KGR58507.1, KGR58508.1, KGR58509.1, KGR58510.1
Mixed, incl. IucA / IucC family, and Tyrosine metabolism: KGR60693.1, KGR60694.1, KGR60695.1, KGR60062.1, KGR59075.1, KGR58218.1, KGR58219.1, KGR58220.1, KGR58221.1, KGR58222.1, KGR58223.1, KGR58224.1, KGR58225.1, KGR57191.1
IucA / IucC family, and Diaminopimelate decarboxylase activity: KGR58219.1, KGR58220.1, KGR58221.1, KGR58222.1, KGR58223.1
Mixed, incl. Nucleoside transport, and Protein serine kinase activity: KGR60693.1, KGR60694.1, KGR60695.1, KGR59075.1, KGR57191.1
Protein export: yidC, secB, secG, secA, ffh, secF, secD, yajC, ftsY, secY, secE
Mixed, incl. ATPase regulator activity, and Negative regulation of growth: KGR62092.1, KGR60732.1, KGR60733.1, KGR60734.1, KGR59295.1, KGR59296.1, KGR59297.1, KGR59298.1
Mixed, incl. Extracellular region, and Endonuclease/Exonuclease/phosphatase family: KGR62599.1, KGR62555.1, KGR62374.1, KGR62071.1, KGR62017.1, KGR61912.1, KGR61865.1, KGR61731.1, KGR61544.1, KGR61568.1, KGR61414.1, KGR61415.1, KGR61416.1, KGR61378.1, KGR61379.1, KGR61380.1, KGR61381.1, KGR61382.1, KGR61383.1, KGR61384.1, KGR61041.1, KGR60927.1, KGR60718.1, KGR60632.1, KGR60466.1, KGR60534.1, KGR60154.1, KGR59950.1, KGR59903.1, KGR59711.1, KGR59676.1, KGR59677.1, KGR59533.1, KGR59418.1, KGR59432.1, KGR58864.1, KGR58908.1, KGR58757.1, KGR58461.1, KGR58460.1, KGR58456.1, KGR58454.1, KGR58449.1, KGR58442.1, KGR58440.1, KGR58431.1, KGR58217.1, KGR57556.1, KGR57557.1, typA, KGR57102.1, KGR57103.1, KGR56433.1, KGR56434.1
Mostly uncharacterized, incl. RHS Repeat, and Regulation of cell division: KGR62599.1, KGR61912.1, KGR61731.1, KGR61378.1, KGR61379.1, KGR61380.1, KGR61381.1, KGR61382.1, KGR61383.1, KGR61384.1, KGR61041.1, KGR60927.1, KGR60632.1, KGR60154.1, KGR59903.1, KGR59711.1, KGR59676.1, KGR59677.1, KGR59533.1, KGR58461.1, KGR58460.1, KGR58456.1, KGR58454.1, KGR58449.1, KGR58442.1, KGR58440.1, KGR57556.1, KGR57557.1, KGR56433.1, KGR56434.1
Mostly uncharacterized, incl. Regulation of cell division, and Single-species biofilm formation: KGR62599.1, KGR61912.1, KGR61731.1, KGR61378.1, KGR61379.1, KGR61380.1, KGR61381.1, KGR61382.1, KGR61383.1, KGR61384.1, KGR61041.1, KGR60927.1, KGR60632.1, KGR60154.1, KGR59903.1, KGR59711.1, KGR59533.1, KGR57556.1, KGR57557.1, KGR56433.1, KGR56434.1
Mixed, incl. Single-species biofilm formation, and Ion channel: KGR61378.1, KGR61379.1, KGR61380.1, KGR61381.1, KGR61382.1, KGR61383.1, KGR61384.1, KGR60154.1, KGR59711.1, KGR59533.1, KGR57556.1, KGR57557.1
Mixed, incl. Ion channel, and Spermidine metabolic process: KGR61378.1, KGR61379.1, KGR61380.1, KGR61381.1, KGR61382.1, KGR61383.1, KGR61384.1
Translocation: yidC, secG, secA, secY, secE
Mixed, incl. O-Antigen ligase, and Regulation of cell division: KGR60154.1, KGR59711.1, KGR59533.1, KGR57556.1, KGR57557.1
Mixed, incl. Putative peptidoglycan binding domain, and Trypsin-like peptidase domain: KGR62599.1, KGR61912.1, KGR61041.1, KGR59903.1, KGR56433.1, KGR56434.1
RHS Repeat, and Extracellular region: KGR58461.1, KGR58460.1, KGR58454.1, KGR58442.1, KGR58440.1
Mixed, incl. Electron transporter, transferring electrons within the cyclic electron transport pathway of photosynthesis activity, and Endonuclease/Exonuclease/phosphatase family: KGR62374.1, KGR62071.1, KGR62017.1, KGR61865.1, KGR61544.1, KGR61568.1, KGR61414.1, KGR61415.1, KGR61416.1, KGR60718.1, KGR59950.1, KGR59432.1, KGR58864.1, KGR58908.1, KGR58757.1, KGR58431.1, KGR58217.1, typA, KGR57102.1, KGR57103.1
Mixed, incl. Electron transporter, transferring electrons within the cyclic electron transport pathway of photosynthesis activity, and Endonuclease/Exonuclease/phosphatase family: KGR62071.1, KGR61568.1, KGR61414.1, KGR61415.1, KGR61416.1, KGR60718.1, KGR59950.1, KGR59432.1, KGR58864.1, KGR58757.1
Electron transporter, transferring electrons within the cyclic electron transport pathway of photosynthesis activity, and Phosphate-selective porin O and P: KGR62071.1, KGR61568.1, KGR59432.1, KGR58864.1, KGR58757.1
Mixed, incl. WD40-like Beta Propeller Repeat, and rRNA (guanine-N2-)-methyltransferase activity: KGR62374.1, KGR62017.1, KGR61865.1, KGR61544.1, KGR58908.1, KGR58431.1
Mixed, incl. Gated channel activity, and Methyltransferase complex: KGR62508.1, KGR62491.1, KGR61528.1, KGR61049.1, KGR60894.1, KGR60866.1, KGR60867.1, KGR60869.1, KGR60766.1, yccS
Mixed, incl. Methyltransferase complex, and DNA methylase: KGR62508.1, KGR61049.1, KGR60894.1, KGR60866.1, KGR60867.1
Mixed, incl. Subtilase family, and Porin activity: KGR62505.1, KGR62351.1, KGR62356.1, KGR62357.1, KGR62386.1, KGR62387.1, KGR62003.1, KGR62004.1, KGR61635.1, KGR61537.1, hppA, KGR60968.1, KGR60969.1, KGR60713.1, KGR60532.1, KGR60426.1, KGR60374.1, KGR60248.1, KGR60120.1, KGR59840.1, KGR59856.1, KGR59440.1, KGR59459.1, KGR59097.1, KGR58954.1, KGR58892.1, KGR58806.1, KGR58807.1, KGR58828.1, KGR58767.1, KGR57092.1, KGR56930.1, KGR56947.1, KGR56931.1, KGR56864.1, KGR56865.1
